A KEGG organism pathway
Organism: Sodalis ligni (Prokaryotes > Bacteria > Enterobacteria > Sodalis)
Genes are placed on KEGG's reference pathway by orthology. The organism may not use every step.

Reaction sequence 1:
Step 1: Pyruvate => (S)-2-Acetolactate. (S)-2-Acetolactate + CO2 <=> 2 Pyruvate (R00226, EC 2.2.1.6). Catalysed by acetolactate synthase I/II/III large subunit: GTU79_01350, ilvI (GTU79_23235); acetolactate synthase I/III small subunit: ilvN (GTU79_23230); acetolactate synthase II small subunit: ilvM (GTU79_01355).
Step 2: (S)-2-Acetolactate <=> 3-Hydroxy-3-methyl-2-oxobutanoic acid (R05071, EC 1.1.1.86). Catalysed by ketol-acid reductoisomerase: ilvC (GTU79_01385).
Step 3: 3-Hydroxy-3-methyl-2-oxobutanoic acid <=> (R)-2,3-Dihydroxy-3-methylbutanoate. (R)-2,3-Dihydroxy-3-methylbutanoate + NADP+ <=> 3-Hydroxy-3-methyl-2-oxobutanoic acid + NADPH + H+ (R04440, EC 1.1.1.86). Catalysed by ketol-acid reductoisomerase: ilvC.
Alternative to steps 2-3: (S)-2-Acetolactate => (R)-2,3-Dihydroxy-3-methylbutanoate. (R)-2,3-Dihydroxy-3-methylbutanoate + NADP+ <=> (S)-2-Acetolactate + NADPH + H+ (R04439, EC 1.1.1.86). Catalysed by ketol-acid reductoisomerase: ilvC.
Step 4: (R)-2,3-Dihydroxy-3-methylbutanoate => 3-Methyl-2-oxobutanoic acid. (R)-2,3-Dihydroxy-3-methylbutanoate <=> 3-Methyl-2-oxobutanoic acid + H2O (R04441, EC 4.2.1.9). Catalysed by dihydroxy-acid dehydratase: ilvD (GTU79_01365).
Step 5: 3-Methyl-2-oxobutanoic acid => L-Valine. L-Valine + 2-Oxoglutarate <=> 3-Methyl-2-oxobutanoic acid + L-Glutamate (R01214, EC 2.6.1.42). Catalysed by branched-chain amino acid aminotransferase: GTU79_01360.
Step 6: New starting compound: 2-Oxobutanoate => (S)-2-Aceto-2-hydroxybutanoate. Pyruvate + 2-Oxobutanoate <=> (S)-2-Aceto-2-hydroxybutanoate + CO2 (R08648, EC 2.2.1.6). Catalysed by acetolactate synthase I/II/III large subunit: GTU79_01350, ilvI; acetolactate synthase I/III small subunit: ilvN; acetolactate synthase II small subunit: ilvM.
Step 7: (S)-2-Aceto-2-hydroxybutanoate <=> (R)-3-Hydroxy-3-methyl-2-oxopentanoate (R05069, EC 1.1.1.86). Catalysed by ketol-acid reductoisomerase: ilvC.
Step 8: (R)-3-Hydroxy-3-methyl-2-oxopentanoate <=> (R)-2,3-Dihydroxy-3-methylpentanoate. (R)-2,3-Dihydroxy-3-methylpentanoate + NADP+ <=> (R)-3-Hydroxy-3-methyl-2-oxopentanoate + NADPH + H+ (R05068, EC 1.1.1.86). Catalysed by ketol-acid reductoisomerase: ilvC.
Step 9: (R)-2,3-Dihydroxy-3-methylpentanoate => (S)-3-Methyl-2-oxopentanoic acid. (R)-2,3-Dihydroxy-3-methylpentanoate <=> (S)-3-Methyl-2-oxopentanoic acid + H2O (R05070, EC 4.2.1.9). Catalysed by dihydroxy-acid dehydratase: ilvD.
Step 10: (S)-3-Methyl-2-oxopentanoic acid => L-Isoleucine. L-Isoleucine + 2-Oxoglutarate <=> (S)-3-Methyl-2-oxopentanoic acid + L-Glutamate (R02199, EC 2.6.1.42). Catalysed by branched-chain amino acid aminotransferase: GTU79_01360.

Reaction sequence 2:
Step 1: 3-Methyl-2-oxobutanoic acid + Acetyl-CoA => alpha-Isopropylmalate. alpha-Isopropylmalate + CoA <=> Acetyl-CoA + 3-Methyl-2-oxobutanoic acid + H2O (R01213, EC 2.3.3.13). Catalysed by 2-isopropylmalate synthase: leuA (GTU79_23240).
Step 2: alpha-Isopropylmalate <=> (2R,3S)-3-Isopropylmalate. alpha-Isopropylmalate <=> 2-Isopropylmaleate + H2O (R03968, EC 4.2.1.33). Catalysed by 3-isopropylmalate/(R)-2-methylmalate dehydratase large subunit: GTU79_10020, leuC (GTU79_23250); 3-isopropylmalate/(R)-2-methylmalate dehydratase small subunit: leuD (GTU79_10025), leuD (GTU79_23255). Then: (2R,3S)-3-Isopropylmalate <=> 2-Isopropylmaleate + H2O (R04001, EC 4.2.1.33). Catalysed by 3-isopropylmalate/(R)-2-methylmalate dehydratase large subunit: GTU79_10020, leuC; 3-isopropylmalate/(R)-2-methylmalate dehydratase small subunit: leuD.
Step 3: (2R,3S)-3-Isopropylmalate => 4-Methyl-2-oxopentanoate. (2R,3S)-3-Isopropylmalate + NAD+ <=> (2S)-2-Isopropyl-3-oxosuccinate + NADH + H+ (R04426, EC 1.1.1.85). Catalysed by 3-isopropylmalate dehydrogenase: leuB (GTU79_23245). Then: 4-Methyl-2-oxopentanoate + CO2 <=> (2S)-2-Isopropyl-3-oxosuccinate (R01652). Non-enzymatic.

Reaction sequence 3 (genes listed for only part of it):
Step 1: Pyruvate => (R)-2-Methylmalate. Reaction R07399. No gene is listed for this step.
Step 2: (R)-2-Methylmalate => 2-Methylmaleate. (R)-2-Methylmalate <=> 2-Methylmaleate + H2O (R03896, EC 4.2.1.35). Catalysed by 3-isopropylmalate/(R)-2-methylmalate dehydratase large subunit: GTU79_10020, leuC; 3-isopropylmalate/(R)-2-methylmalate dehydratase small subunit: leuD.
Step 3: 2-Methylmaleate => D-erythro-3-Methylmalate. 2-Methylmaleate + H2O <=> D-erythro-3-Methylmalate (R03898, EC 4.2.1.35). Catalysed by 3-isopropylmalate/(R)-2-methylmalate dehydratase large subunit: GTU79_10020, leuC; 3-isopropylmalate/(R)-2-methylmalate dehydratase small subunit: leuD.
Step 4: D-erythro-3-Methylmalate => 2-Oxobutanoate. 2-Oxobutanoate + CO2 + NADH + H+ <=> D-erythro-3-Methylmalate + NAD+ (R00994, EC 1.1.1.85). Catalysed by 3-isopropylmalate dehydrogenase: leuB.

Further reactions:
L-Threonine => 2-Oxobutanoate. L-Threonine <=> 2-Oxobutanoate + Ammonia (R00996, EC 4.3.1.19). Catalysed by threonine dehydratase: ilvA (GTU79_01370), GTU79_12690.
3-Methyl-2-oxobutanoic acid <=> L-Valine. L-Valine + Pyruvate <=> 3-Methyl-2-oxobutanoic acid + L-Alanine (R01215, EC 2.6.1.66). Catalysed by valine--pyruvate aminotransferase: GTU79_00055; alanine-synthesizing transaminase: GTU79_19135.
L-Leucine <=> 4-Methyl-2-oxopentanoate. L-Leucine + 2-Oxoglutarate <=> 4-Methyl-2-oxopentanoate + L-Glutamate (R01090, EC 2.6.1.42). Catalysed by branched-chain amino acid aminotransferase: GTU79_01360.

The pathway described above: Valine, leucine and isoleucine biosynthesis - Sodalis ligni
KEGG pathway slig00290
Class: Metabolism > Amino acid metabolism

Modules complete in this genome:
Valine/isoleucine biosynthesis, pyruvate => valine / 2-oxobutanoate => isoleucine (M00019)
Isoleucine biosynthesis, threonine => 2-oxobutanoate => isoleucine (M00570)
Leucine biosynthesis, 2-oxoisovalerate => 2-oxoisocaproate (M00432)
